7-cyano-7-deazaguanine biosynthesis in Paramixta manurensis

Class: Purine metabolism. Proteins placed by automatic annotation (unreviewed entries).

Member: 6-carboxytetrahydropterin synthase (EC 4.1.2.50). Genes: PMPD1_3521 (A0A6M8UCN7)
  7,8-dihydroneopterin 3'-triphosphate + H2O = 6-carboxy-5,6,7,8-tetrahydropterin + triphosphate + acetaldehyde + 2 H(+) [RHEA:27966]
Member: 7-carboxy-7-deazaguanine synthase (EC 4.3.99.3). Genes: queE (PMPD1_3537, A0A6M8UFR9)
  6-carboxy-5,6,7,8-tetrahydropterin + H(+) = 7-carboxy-7-carbaguanine + NH4(+) [RHEA:27974]
Member: 7-cyano-7-deazaguanine synthase (EC 6.3.4.20). Genes: queC (PMPD1_1214, A0A6M8U901)
  7-carboxy-7-carbaguanine + NH4(+) + 2 ATP = 7-cyano-7-carbaguanine + 2 AMP + 2 diphosphate + 2 H(+) [RHEA:27982]
